Organism: Magnolia biondii
Source: MapMan bin assignment (PLAZA 5.0)

Genes assigned to this bin (1):
- MBI09_g14014_MAGBIO

MapMan bin: Protein biosynthesis > organelle machinery > plastidial ribosome > small ribosomal subunit proteome > component psRPS17
Identifier: 17.7.2.2.17
Parent bin: Protein biosynthesis > organelle machinery > plastidial ribosome > small ribosomal subunit proteome
